Organism: Populus trichocarpa
Source: MapMan bin assignment (PLAZA 5.0)

Genes assigned to this bin (1):
- LOC7470571 (photosynthetic NDH subunit of subcomplex B 3, chloroplastic)

MapMan bin: Photosynthesis > photophosphorylation > chlororespiration > NADH dehydrogenase-like (NDH) complex > subcomplex B > component PnsB3/NDF4
Identifier: 1.1.8.1.3.3
Parent bin: Photosynthesis > photophosphorylation > chlororespiration > NADH dehydrogenase-like (NDH) complex > subcomplex B
